Coenzyme A biosynthesis in Halothiobacillus diazotrophicus

Class: Cofactor biosynthesis. Proteins placed by automatic annotation (unreviewed entries).

Sub-pathway: CoA from (R)-pantothenate
Step 1 of 5: pantothenate kinase (EC 2.7.1.33). Genes: coaX (A9404_10460, A0A191ZIL4)
  (R)-pantothenate + ATP = (R)-4'-phosphopantothenate + ADP + H(+) [RHEA:16373]
Step 3 of 5: phosphopantothenoylcysteine decarboxylase (EC 4.1.1.36); phosphopantothenate--cysteine ligase (CTP) (EC 6.3.2.5). Genes: coaBC (A9404_08445, A0A191ZHR3)
  N-[(R)-4-phosphopantothenoyl]-L-cysteine + H(+) = (R)-4'-phosphopantetheine + CO2 [RHEA:16793]
  (R)-4'-phosphopantothenate + L-cysteine + CTP = N-[(R)-4-phosphopantothenoyl]-L-cysteine + CMP + diphosphate + H(+) [RHEA:19397]
Step 4 of 5: pantetheine-phosphate adenylyltransferase (EC 2.7.7.3). Genes: coaD (A9404_03290, A0A191ZF95)
  (R)-4'-phosphopantetheine + ATP + H(+) = 3'-dephospho-CoA + diphosphate [RHEA:19801]
Step 5 of 5: dephospho-CoA kinase (EC 2.7.1.24). Genes: coaE (A9404_05455, A0A191ZGA3)
  3'-dephospho-CoA + ATP = ADP + CoA + H(+) [RHEA:18245]
